# Lysine degradation - Huiozyma naganishii
KEGG pathway kng00310
Organism: Huiozyma naganishii (Eukaryotes > Fungi > Ascomycetes > Saccharomycetes)
Genes are placed on KEGG's reference pathway by orthology. The organism may not use every step.
Class: Metabolism > Amino acid metabolism

[Reactions]
5-Oxopentanoate <=> Glutarate. 5-Oxopentanoate + NAD+ + H2O <=> Glutarate + NADH + H+ (R02401, EC 1.2.1.20). Catalysed by succinate-semialdehyde dehydrogenase / glutarate-semialdehyde dehydrogenase: KNAG0J01080 (KNAG_0J01080).
Acetoacetyl-CoA => Acetyl-CoA. 2 Acetyl-CoA <=> CoA + Acetoacetyl-CoA (R00238, EC 2.3.1.9). Catalysed by acetyl-CoA C-acetyltransferase: KNAG0A02340 (KNAG_0A02340).
[Dihydrolipoyllysine-residue succinyltransferase] S-glutaryldihydrolipoyllysine => Glutaryl-CoA. Glutaryl-CoA + Enzyme N6-(dihydrolipoyl)lysine <=> CoA + [Dihydrolipoyllysine-residue succinyltransferase] S-glutaryldihydrolipoyllysine (R02571, EC 2.3.1.61). Catalysed by 2-oxoglutarate dehydrogenase E2 component (dihydrolipoamide succinyltransferase): KNAG0A05140 (KNAG_0A05140).
Enzyme N6-(dihydrolipoyl)lysine => Enzyme N6-(lipoyl)lysine. Enzyme N6-(dihydrolipoyl)lysine + NAD+ <=> Enzyme N6-(lipoyl)lysine + NADH + H+ (R07618, EC 1.8.1.4). Catalysed by dihydrolipoyl dehydrogenase: KNAG0L00360 (KNAG_0L00360).
L-Lysine => N6-(L-1,3-Dicarboxypropyl)-L-lysine. N6-(L-1,3-Dicarboxypropyl)-L-lysine + NAD+ + H2O <=> L-Lysine + 2-Oxoglutarate + NADH + H+ (R00715, EC 1.5.1.7). Catalysed by saccharopine dehydrogenase (NAD+, L-lysine forming): KNAG0H00170 (KNAG_0H00170), KNAG0M02400 (KNAG_0M02400).
N6-(L-1,3-Dicarboxypropyl)-L-lysine <=> L-2-Aminoadipate 6-semialdehyde. N6-(L-1,3-Dicarboxypropyl)-L-lysine + NADP+ + H2O <=> L-Glutamate + L-2-Aminoadipate 6-semialdehyde + NADPH + H+ (R02315, EC 1.5.1.10). Catalysed by saccharopine dehydrogenase (NADP+, L-glutamate forming): KNAG0D00180 (KNAG_0D00180).
Protein lysine => Protein N6-methyl-L-lysine. Protein lysine + S-Adenosyl-L-methionine <=> Protein N6-methyl-L-lysine + S-Adenosyl-L-homocysteine (R03875, EC 2.1.1.354, 2.1.1.359, 2.1.1.360). Catalysed by [histone H3]-lysine4 N-trimethyltransferase SETD1: KNAG0H03550 (KNAG_0H03550); [histone H3]-lysine79 N-trimethyltransferase: KNAG0C03070 (KNAG_0C03070); [histone H3]-lysine36 N-trimethyltransferase: KNAG0C02410 (KNAG_0C02410).
Protein N6-methyl-L-lysine => Protein N6,N6-dimethyl-L-lysine. S-Adenosyl-L-methionine + Protein N6-methyl-L-lysine <=> S-Adenosyl-L-homocysteine + Protein N6,N6-dimethyl-L-lysine (R04866, EC 2.1.1.354, 2.1.1.359, 2.1.1.360). Catalysed by [histone H3]-lysine4 N-trimethyltransferase SETD1: KNAG0H03550; [histone H3]-lysine79 N-trimethyltransferase: KNAG0C03070; [histone H3]-lysine36 N-trimethyltransferase: KNAG0C02410.
Protein N6,N6-dimethyl-L-lysine => Protein N6,N6,N6-trimethyl-L-lysine. S-Adenosyl-L-methionine + Protein N6,N6-dimethyl-L-lysine <=> S-Adenosyl-L-homocysteine + Protein N6,N6,N6-trimethyl-L-lysine (R04867, EC 2.1.1.354, 2.1.1.359, 2.1.1.360). Catalysed by [histone H3]-lysine4 N-trimethyltransferase SETD1: KNAG0H03550; [histone H3]-lysine79 N-trimethyltransferase: KNAG0C03070; [histone H3]-lysine36 N-trimethyltransferase: KNAG0C02410.
4-Trimethylammoniobutanal => 4-Trimethylammoniobutanoate. 4-Trimethylammoniobutanal + NAD+ + H2O <=> 4-Trimethylammoniobutanoate + NADH + H+ (R03283, EC 1.2.1.3). Catalysed by aldehyde dehydrogenase (NAD+): KNAG0A02070 (KNAG_0A02070), KNAG0E00120 (KNAG_0E00120), KNAG0E02350 (KNAG_0E02350), KNAG0I00770 (KNAG_0I00770), KNAG0L01660 (KNAG_0L01660).
